Organism: Emcibacter nanhaiensis. Proteins placed by automatic annotation (unreviewed entries).

Sub-pathway: N-formimidoyl-L-glutamate from L-histidine
Step 1 of 3: histidine ammonia-lyase (EC 4.3.1.3). Genes: hutH (FIV46_12980, A0A501PFA7)
  L-histidine = trans-urocanate + NH4(+) [RHEA:21232]
Step 2 of 3: urocanate hydratase (EC 4.2.1.49). Genes: hutU (FIV46_12975, A0A501PGD8)
  4-imidazolone-5-propanoate = trans-urocanate + H2O [RHEA:13101]
Step 3 of 3: imidazolonepropionase (EC 3.5.2.7). Genes: hutI (FIV46_12960, A0A501PG28)
  4-imidazolone-5-propanoate + H2O = N-formimidoyl-L-glutamate [RHEA:23660]

Pathway: L-histidine degradation into L-glutamate (amino-acid degradation) in Emcibacter nanhaiensis.
